# Medtr8g033250 targets (part 1 of 7)

Organism: Medicago truncatula
Source: PlantRegMap
Method: promoter scan with the factor's binding motif, no further support

Genes with the motif in their promoter (12833):
Medtr8g012550, Medtr2g105850, Medtr2g436150, Medtr2g016780, Medtr4g119830, Medtr7g086520, Medtr6g052450, Medtr4g130390, Medtr5g014270, Medtr1g049100, Medtr3g005050, Medtr4g064375, Medtr0019s0160, Medtr4g108870, Medtr7g013380, Medtr5g040980, Medtr8g013930, Medtr6g034580, Medtr1g055365, Medtr3g058820, Medtr8g096740, Medtr2g047010, Medtr1g068860, Medtr8g035880, Medtr6g029330,
Medtr4g131770, Medtr1g103680, Medtr4g117300, Medtr5g006900, Medtr2g046810, Medtr4g063310, Medtr7g076540, Medtr8g017560, Medtr5g026200, Medtr0007s0520, Medtr7g077260, Medtr7g098160, Medtr5g025860, Medtr8g012860, Medtr7g407060, Medtr6g034985, Medtr5g022530, Medtr8g098940, Medtr4g065200, Medtr3g078540, Medtr4g103340, Medtr4g124900, Medtr1g094680, Medtr0110s0010, Medtr7g010210,
Medtr0102s0060, Medtr4g076090, Medtr4g052370, Medtr6g022040, Medtr2g450420, Medtr5g091180, Medtr2g060540, Medtr4g100980, Medtr8g064680, Medtr6g069600, Medtr8g097210, Medtr1g115225, Medtr8g102240, Medtr6g471530, Medtr2g083490, Medtr6g038230, Medtr6g017235, Medtr5g043650, Medtr3g073470, Medtr1g055270, Medtr8g465660, Medtr4g087670, Medtr1g073680, Medtr4g115620, Medtr1g115575,
Medtr8g088580, Medtr4g081600, Medtr6g054925, Medtr5g025060, Medtr1g061940, Medtr7g078470, Medtr6g075970, Medtr7g096970, Medtr5g042440, Medtr3g103400, Medtr1g057600, Medtr5g095530, Medtr6g079920, Medtr5g075170, Medtr4g111710, Medtr6g015745, Medtr1g041420, Medtr1g093660, Medtr4g036430, Medtr4g068570, Medtr3g449990, Medtr4g485640, Medtr8g010440, Medtr3g005450, Medtr1g050425,
Medtr1g090600, Medtr3g022870, Medtr1g094145, Medtr4g088390, Medtr3g013635, Medtr4g023380, Medtr5g085010, Medtr5g033930, Medtr5g046590, Medtr7g117355, Medtr2g047905, Medtr1g063850, Medtr7g055943, Medtr4g060990, Medtr5g085850, Medtr2g089040, Medtr1g007880, Medtr4g115160, Medtr3g035730, Medtr1g045410, Medtr8g069820, Medtr1g064540, Medtr4g107940, Medtr3g095980, Medtr1g064430,
Medtr0186s0030, Medtr4g081010, Medtr2g017890, Medtr8g101740, Medtr6g074160, Medtr3g463200, Medtr7g029455, Medtr1g067050, Medtr3g098580, Medtr4g124910, Medtr7g021780, Medtr6g060600, Medtr7g060760, Medtr3g067630, Medtr8g012330, Medtr5g070160, Medtr3g091230, Medtr7g084240, Medtr5g021340, Medtr8g072010, Medtr5g079480, Medtr4g084480, Medtr3g010640, Medtr3g093470, Medtr8g102050,
Medtr4g054580, Medtr0648s0010, Medtr7g114130, Medtr7g109510, Medtr7g066500, Medtr4g128410, Medtr7g070905, Medtr5g016960, Medtr8g078710, Medtr4g086560, Medtr6g048300, Medtr7g087090, Medtr4g113290, Medtr7g059410, Medtr8g005900, Medtr8g042040, Medtr1g083260, Medtr3g455900, Medtr1g054545, Medtr4g131800, Medtr6g044390, Medtr1g103170, Medtr4g113190, Medtr1g492840, Medtr4g014550,
Medtr4g119680, Medtr3g078610, Medtr1g027020, Medtr5g091710, Medtr5g089750, Medtr2g071700, Medtr3g110205, Medtr2g072020, Medtr6g004760, Medtr8g006735, Medtr2g059230, Medtr0110s0060, Medtr1g046020, Medtr4g064220, Medtr4g118650, Medtr8g089348, Medtr4g051830, Medtr8g059405, Medtr7g064980, Medtr1g048060, Medtr2g021255, Medtr1g072270, Medtr4g110140, Medtr8g446780, Medtr7g083110,
Medtr8g039720, Medtr2g435660, Medtr2g066010, Medtr6g046055, Medtr3g464170, Medtr1g105905, Medtr3g110760, Medtr5g013790, Medtr1g060720, Medtr2g090125, Medtr5g018510, Medtr3g107820, Medtr2g007450, Medtr4g046767, Medtr5g029190, Medtr4g108880, Medtr8g040710, Medtr2g038570, Medtr3g058840, Medtr4g112530, Medtr0005s0130, Medtr4g043760, Medtr4g027920, Medtr8g068700, Medtr5g091020,
Medtr7g461390, Medtr1g100900, Medtr6g085080, Medtr7g027115, Medtr7g107050, Medtr2g042710, Medtr2g096040, Medtr3g094270, Medtr6g077460, Medtr4g109100, Medtr1g050360, Medtr3g062560, Medtr2g043470, Medtr2g437880, Medtr5g087790, Medtr4g103910, Medtr8g103870, Medtr3g048590, Medtr8g038120, Medtr8g021980, Medtr1g049120, Medtr6g069560, Medtr5g032490, Medtr8g101690, Medtr4g021220,
Medtr4g121555, Medtr1g117000, Medtr7g094910, Medtr2g035810, Medtr3g085400, Medtr1g105160, Medtr8g447310, Medtr5g096030, Medtr5g014490, Medtr4g045987, Medtr3g107060, Medtr3g450850, Medtr3g033160, Medtr3g080660, Medtr4g081290, Medtr2g030390, Medtr1g013450, Medtr1g105840, Medtr4g129420, Medtr1g100090, Medtr1g057430, Medtr4g094705, Medtr4g007210, Medtr8g009770, Medtr8g103470,
Medtr3g054040, Medtr1g096310, Medtr4g033800, Medtr2g101350, Medtr7g100300, Medtr8g032700, Medtr7g012310, Medtr8g052530, Medtr7g117545, Medtr3g091640, Medtr2g012340, Medtr4g055440, Medtr4g088870, Medtr7g065270, Medtr5g099280, Medtr1g028380, Medtr2g104600, Medtr3g408360, Medtr1g100385, Medtr3g109995, Medtr8g032270, Medtr6g015950, Medtr7g082940, Medtr1g050402, Medtr5g026970,
Medtr8g079400, Medtr3g067500, Medtr4g113635, Medtr3g102910, Medtr4g081370, Medtr5g075610, Medtr7g108775, Medtr1g029480, Medtr1g007420, Medtr1g009400, Medtr2g438670, Medtr3g109870, Medtr0551s0020, Medtr1g007430, Medtr1g056180, Medtr4g027415, Medtr5g013910, Medtr8g466150, Medtr3g112050, Medtr8g092020, Medtr6g027110, Medtr0082s0030, Medtr2g103430, Medtr1g059580, Medtr8g062240,
Medtr3g449390, Medtr7g007340, Medtr8g080960, Medtr5g092100, Medtr2g435910, Medtr2g020060, Medtr1g057800, Medtr1717s0010, Medtr6g024035, Medtr2g103870, Medtr4g111700, Medtr7g066790, Medtr6g086825, Medtr7g074610, Medtr3g089960, Medtr2g084845, Medtr3g032810, Medtr8g074360, Medtr6g478190, Medtr2g010210, Medtr2g438630, Medtr2g039330, Medtr1g012020, Medtr5g097630, Medtr3g055295,
Medtr2g086250, Medtr4g011950, Medtr7g050460, Medtr2g089610, Medtr3g116240, Medtr2g015320, Medtr4g019500, Medtr8g464690, Medtr1g051190, Medtr5g032100, Medtr7g070240, Medtr5g017350, Medtr3g464530, Medtr8g013810, Medtr2g013390, Medtr1g063070, Medtr2g005450, Medtr3g113920, Medtr4g106980, Medtr4g099020, Medtr3g079200, Medtr1g056810, Medtr7g009390, Medtr6g013690, Medtr8g007340,
Medtr5g044020, Medtr5g024780, Medtr7g093640, Medtr4g012050, Medtr3g098530, Medtr3g052500, Medtr2g021330, Medtr3g072920, Medtr2g090865, Medtr4g063410, Medtr2g054750, Medtr7g024330, Medtr8g070490, Medtr6g034520, Medtr5g087970, Medtr7g052250, Medtr4g065127, Medtr6g015455, Medtr5g066183, Medtr1g045663, Medtr7g108350, Medtr6g033085, Medtr3g118020, Medtr8g067310, Medtr3g116250,
Medtr6g070920, Medtr1g010230, Medtr8g069695, Medtr8g064850, Medtr5g049830, Medtr6g055660, Medtr2g049700, Medtr5g044340, Medtr7g113470, Medtr4g032460, Medtr5g071865, Medtr2g062700, Medtr3g092860, Medtr4g073280, Medtr5g007450, Medtr5g082520, Medtr4g016590, Medtr4g132850, Medtr7g112060, Medtr5g026580, Medtr8g092590, Medtr2g100560, Medtr7g021440, Medtr3g115620, Medtr5g081860,
Medtr6g086635, Medtr0064s0140, Medtr3g031830, Medtr2g018300, Medtr4g471610, Medtr4g121550, Medtr3g085210, Medtr5g045560, Medtr4g100600, Medtr2g021260, Medtr5g053290, Medtr4g111750, Medtr3g463120, Medtr7g056373, Medtr3g463920, Medtr6g046320, Medtr3g024110, Medtr3g452020, Medtr2g089915, Medtr3g085290, Medtr5g032030, Medtr8g079330, Medtr5g095040, Medtr5g079840, Medtr6g445440,
Medtr4g094905, Medtr8g044920, Medtr4g100510, Medtr0368s0020, Medtr1g011530, Medtr4g091320, Medtr8g469610, Medtr6g033660, Medtr4g013175, Medtr8g071100, Medtr3g065610, Medtr0722s0020, Medtr3g031480, Medtr4g068215, Medtr2g100370, Medtr6g044110, Medtr4g096750, Medtr6g078630, Medtr8g059495, Medtr2g009410, Medtr1g047910, Medtr1g053270, Medtr7g026230, Medtr3g008470, Medtr5g024070,
Medtr0571s0030, Medtr5g034920, Medtr7g099030, Medtr1663s0010, Medtr7g088170, Medtr4g094755, Medtr1g060380, Medtr0007s0150, Medtr3g028600, Medtr5g077840, Medtr5g090650, Medtr7g451830, Medtr1g069660, Medtr0328s0010, Medtr5g006070, Medtr3g031200, Medtr0001s0360, Medtr8g099065, Medtr1g089600, Medtr2g084875, Medtr4g060580, Medtr7g097060, Medtr4g068130, Medtr5g464630, Medtr2g016720,
Medtr6g059330, Medtr1g080080, Medtr2g005625, Medtr6g029460, Medtr4g025950, Medtr7g417770, Medtr6g025530, Medtr1g105410, Medtr3g109730, Medtr8g069860, Medtr7g011530, Medtr3g083540, Medtr1113s0010, Medtr7g099600, Medtr8g057130, Medtr7g088140, Medtr6g015890, Medtr8g092550, Medtr8g052120, Medtr6g079280, Medtr5g069330, Medtr3g008500, Medtr4g010340, Medtr2g082730, Medtr1g015120,
Medtr8g009090, Medtr8g023920, Medtr1g028540, Medtr7g111010, Medtr0785s0010, Medtr0209s0040, Medtr5g078250, Medtr7g009575, Medtr8g027455, Medtr4g134660, Medtr7g110990, Medtr7g090510, Medtr2g037250, Medtr8g106700, Medtr8g028360, Medtr7g104430, Medtr2g022460, Medtr2g030905, Medtr1g079760, Medtr4g123020, Medtr8g016660, Medtr6g471200, Medtr5g067430, Medtr5g048050, Medtr7g023800,
Medtr5g087550, Medtr7g033170, Medtr2g005930, Medtr2g010740, Medtr3g112210, Medtr8g040740, Medtr7g108620, Medtr1g110760, Medtr6g082480, Medtr3g005107, Medtr6g073003, Medtr8g085840, Medtr3g104600, Medtr1g045140, Medtr3g088220, Medtr4g108650, Medtr3g058970, Medtr2g058670, Medtr3g077300, Medtr1g101283, Medtr1g088910, Medtr8g076820, Medtr4g008290, Medtr5g040220, Medtr6g033945,
Medtr2g008140, Medtr6g080300, Medtr3g072650, Medtr7g056640, Medtr2g028590, Medtr4g086860, Medtr2g103960, Medtr4g094708, Medtr3g082400, Medtr3g022130, Medtr8g068830, Medtr3g087830, Medtr2g438150, Medtr1g110310, Medtr5g014750, Medtr4g088875, Medtr8g461690, Medtr8g027770, Medtr1g032280, Medtr1g054535, Medtr4g117270, Medtr8g470050, Medtr5g034090, Medtr4g134220, Medtr0522s0010,
Medtr1g019220, Medtr1g061870, Medtr3g114450, Medtr4g054020, Medtr3g064150, Medtr7g089080, Medtr1g041800, Medtr4g087350, Medtr3g011950, Medtr2g027910, Medtr8g464510, Medtr4g071080, Medtr6g016810, Medtr2g047130, Medtr4g114770, Medtr4g106370, Medtr3g115330, Medtr5g027350, Medtr6g090080, Medtr3g030240, Medtr5g095960, Medtr5g078810, Medtr1g009450, Medtr5g025090, Medtr6g005460,
Medtr3g464210, Medtr5g060340, Medtr1g019590, Medtr8g041940, Medtr4g051480, Medtr2g101700, Medtr3g019180, Medtr4g020490, Medtr7g405740, Medtr6g071680, Medtr2g064800, Medtr4g031160, Medtr3g084750, Medtr4g095020, Medtr1g092520, Medtr7g107060, Medtr8g045070, Medtr5g083330, Medtr8g080280, Medtr8g093280, Medtr4g107200, Medtr4g078355, Medtr2g450200, Medtr7g079520, Medtr1g106085,
Medtr2g034970, Medtr5g006670, Medtr2g033270, Medtr3g117485, Medtr7g078590, Medtr7g417780, Medtr4g048510, Medtr5g009580, Medtr4g088265, Medtr1g023160, Medtr1g023770, Medtr2g035480, Medtr7g090220, Medtr5g054010, Medtr5g039890, Medtr5g037230, Medtr5g021220, Medtr4g114650, Medtr4g045980, Medtr7g108925, Medtr7g098370, Medtr1g026070, Medtr3g009300, Medtr2g070250, Medtr7g094470,
Medtr4g035750, Medtr5g082290, Medtr5g094530, Medtr3g069000, Medtr6g015860, Medtr3g108760, Medtr8g107410, Medtr3g081260, Medtr1g037040, Medtr4g125670, Medtr6g478130, Medtr7g100760, Medtr7g011740, Medtr6g059700, Medtr1g089620, Medtr2g086960, Medtr4g062050, Medtr1g115450, Medtr1g081280, Medtr4g088665, Medtr4g125015, Medtr4g019900, Medtr5g076090, Medtr1g015670, Medtr2g069260,
Medtr3g111990, Medtr3g099040, Medtr7g112930, Medtr3g016280, Medtr3g088885, Medtr3g030310, Medtr1g037150, Medtr6g023600, Medtr8g069965, Medtr7g013200, Medtr0380s0040, Medtr7g113210, Medtr4g072730, Medtr8g432380, Medtr7g074520, Medtr3g049935, Medtr7g006210, Medtr2g091015, Medtr1g026890, Medtr2g071980, Medtr3g040280, Medtr2g070630, Medtr0128s0010, Medtr1g018020, Medtr4g119510,
Medtr2g078040, Medtr6g045433, Medtr3g100590, Medtr1g069105, Medtr4g112080, Medtr6g025760, Medtr3g115490, Medtr1g098700, Medtr7g097200, Medtr8g074350, Medtr1g101960, Medtr4g082280, Medtr8g022980, Medtr7g095790, Medtr8g043970, Medtr1g090937, Medtr5g080120, Medtr6g034305, Medtr1g056490, Medtr1g110090, Medtr2g050030, Medtr0204s0020, Medtr4g113080, Medtr8g446670, Medtr4g035268,
Medtr6g033065, Medtr1g075730, Medtr4g068940, Medtr3g031450, Medtr2g094210, Medtr8g468240, Medtr3g070460, Medtr4g068700, Medtr4g073910, Medtr1g050915, Medtr7g037380, Medtr7g116425, Medtr1g086180, Medtr5g043080, Medtr7g072620, Medtr6g028140, Medtr4g075040, Medtr3g063340, Medtr2g084070, Medtr6g445600, Medtr3g006150, Medtr0019s0130, Medtr3g051120, Medtr4g104095, Medtr0012s0070,
Medtr2g017450, Medtr1g059670, Medtr4g131110, Medtr2g017785, Medtr7g068320, Medtr3g065380, Medtr1g064190, Medtr1g031105, Medtr4g025590, Medtr4g115930, Medtr3g014770, Medtr7g106660, Medtr3g463380, Medtr2g012270, Medtr1g076550, Medtr7g117665, Medtr5g045190, Medtr4g016910, Medtr2g104790, Medtr8g092870, Medtr3g435450, Medtr4g093560, Medtr7g046367, Medtr1g061690, Medtr7g082310,
Medtr2g044420, Medtr8g085360, Medtr7g118230, Medtr3g022850, Medtr4g007570, Medtr1g094185, Medtr3g065890, Medtr8g073295, Medtr6g080470, Medtr0092s0070, Medtr1g012160, Medtr6g471150, Medtr1g068930, Medtr4g029530, Medtr4g081110, Medtr7g022270, Medtr5g039470, Medtr5g076200, Medtr4g029330, Medtr0011s0020, Medtr5g026460, Medtr7g024480, Medtr1g106590, Medtr8g076360, Medtr3g051310,
Medtr4g078710, Medtr7g018290, Medtr8g077460, Medtr1g101360, Medtr0155s0010, Medtr3g017490, Medtr6g086455, Medtr4g129920, Medtr5g032420, Medtr2g038625, Medtr3g023720, Medtr8g099865, Medtr6g059310, Medtr8g042960, Medtr1g018620, Medtr5g055655, Medtr3g100270, Medtr4g027400, Medtr1g053780, Medtr0173s0020, Medtr7g016640, Medtr7g451760, Medtr8g107490, Medtr7g060940, Medtr5g013320,
Medtr0011s0260, Medtr5g098940, Medtr3g116030, Medtr4g009745, Medtr7g100530, Medtr1g484830, Medtr2g009710, Medtr5g070450, Medtr3g082330, Medtr5g062110, Medtr1g021230, Medtr1g054185, Medtr6g005600, Medtr4g044383, Medtr7g091470, Medtr1g017260, Medtr4g060900, Medtr7g071990, Medtr6g077540, Medtr3g073370, Medtr2g081250, Medtr1g088470, Medtr4g022550, Medtr2g033040, Medtr2g082510,
Medtr6g464510, Medtr1g044450, Medtr1g105585, Medtr1g100970, Medtr1g096550, Medtr8g445190, Medtr4g064140, Medtr8g075320, Medtr7g028468, Medtr5g058140, Medtr7g073340, Medtr5g049520, Medtr1g021590, Medtr4g126140, Medtr3g079670, Medtr8g089995, Medtr1g069215, Medtr1g082210, Medtr1g105560, Medtr8g045410, Medtr5g016000, Medtr3g054280, Medtr3g450150, Medtr0122s0020, Medtr1g069245,
Medtr8g024540, Medtr7g079280, Medtr7g010920, Medtr7g059135, Medtr3g025620, Medtr4g093250, Medtr3g096357, Medtr7g075790, Medtr2g437870, Medtr2g015870, Medtr1g085410, Medtr7g098880, Medtr4g016500, Medtr4g108230, Medtr0037s0160, Medtr5g042200, Medtr1g019850, Medtr1g077880, Medtr3g052630, Medtr3g079220, Medtr5g015020, Medtr4g124990, Medtr1g115220, Medtr3g056470, Medtr7g107690,
Medtr5g095310, Medtr4g006100, Medtr3g437990, Medtr3g110190, Medtr7g010610, Medtr8g091250, Medtr1g029670, Medtr1g056720, Medtr1g077420, Medtr3g089880, Medtr0929s0010, Medtr1g054045, Medtr4g073020, Medtr4g010750, Medtr3g108060, Medtr6g068790, Medtr8g027380, Medtr2g073370, Medtr1g030480, Medtr5g020760, Medtr8g092050, Medtr6g035160, Medtr4g131870, Medtr4g127850, Medtr5g061510,
Medtr4g123970, Medtr6g036500, Medtr2g097830, Medtr5g045910, Medtr3g046640, Medtr4g111935, Medtr1g098733, Medtr4g007380, Medtr0002s0020, Medtr4g033155, Medtr2g039570, Medtr8g022770, Medtr1g090803, Medtr6g065110, Medtr6g083000, Medtr4g127090, Medtr6g092390, Medtr3g101180, Medtr4g117380, Medtr0082s0050, Medtr3g077080, Medtr8g086080, Medtr0477s0040, Medtr4g028360, Medtr5g011900,
Medtr3g072350, Medtr1g099260, Medtr5g071550, Medtr2g020470, Medtr7g035025, Medtr8g083490, Medtr2g010190, Medtr3g023900, Medtr8g005245, Medtr2g032610, Medtr1g115910, Medtr6g033150, Medtr4g133800, Medtr5g083150, Medtr2g065360, Medtr5g021260, Medtr5g099240, Medtr1g116205, Medtr1g102810, Medtr7g107300, Medtr2g104920, Medtr8g107750, Medtr4g064993, Medtr2g069760, Medtr7g100250,
Medtr2g060520, Medtr8g086590, Medtr2g084580, Medtr6g033540, Medtr6g027450, Medtr5g047260, Medtr5g004630, Medtr4g102570, Medtr7g059230, Medtr3g067890, Medtr4g084880, Medtr5g098620, Medtr8g065040, Medtr3g099700, Medtr4g114050, Medtr4g097520, Medtr5g007470, Medtr2g025650, Medtr4g066580, Medtr5g070320, Medtr5g083650, Medtr5g057335, Medtr6g012380, Medtr8g088160, Medtr4g081050,
Medtr3g108300, Medtr5g010150, Medtr5g019720, Medtr7g017820, Medtr8g022210, Medtr8g073880, Medtr4g121913, Medtr7g097220, Medtr8g088480, Medtr1g105110, Medtr3g466380, Medtr4g100840, Medtr0186s0090, Medtr3g084980, Medtr3g118300, Medtr4g076570, Medtr7g082960, Medtr5g093660, Medtr3g095790, Medtr3g007970, Medtr1g073480, Medtr1g070160, Medtr3g050060, Medtr4g021730, Medtr5g040030,
Medtr4g032865, Medtr3g463490, Medtr8g105550, Medtr4g024200, Medtr4g080160, Medtr1g022420, Medtr4g118630, Medtr5g058215, Medtr8g445520, Medtr6g015150, Medtr1g052330, Medtr6g068850, Medtr7g068860, Medtr1g040390, Medtr5g061720, Medtr8g093540, Medtr1g008930, Medtr4g124080, Medtr6g090445, Medtr1g093370, Medtr4g065150, Medtr3g101290, Medtr3g069400, Medtr1g016970, Medtr1g090370,
Medtr7g107310, Medtr8g074970, Medtr2g450220, Medtr2g009733, Medtr6g007360, Medtr7g104440, Medtr7g056197, Medtr4g068270, Medtr4g060950, Medtr8g039790, Medtr8g079365, Medtr6g012390, Medtr1g031730, Medtr1g085300, Medtr2g087295, Medtr4g065440, Medtr1g030268, Medtr3g054320, Medtr4g037560, Medtr1g052505, Medtr7g089280, Medtr7g024140, Medtr4g068290, Medtr4g035357, Medtr1g077060,
Medtr4g086010, Medtr4g095790, Medtr4g022660, Medtr7g076720, Medtr2g078900, Medtr4g079180, Medtr3g085150, Medtr1g056560, Medtr1g025550, Medtr5g067170, Medtr6g078440, Medtr2g437670, Medtr0071s0010, Medtr3g070180, Medtr1g058610, Medtr4g019280, Medtr2g023910, Medtr8g104230, Medtr4g119220, Medtr2g090555, Medtr7g059290, Medtr7g113330, Medtr1g106940, Medtr5g090460, Medtr7g090830,
Medtr7g084150, Medtr3g082260, Medtr2g025180, Medtr0016s0150, Medtr2g438370, Medtr3g070780, Medtr8g028275, Medtr8g095390, Medtr8g085320, Medtr4g102260, Medtr1g086070, Medtr6g023845, Medtr6g034550, Medtr7g078300, Medtr0552s0050, Medtr6g079650, Medtr5g026645, Medtr7g093770, Medtr8g088460, Medtr4g061200, Medtr3g055660, Medtr8g064870, Medtr3g116750, Medtr4g006010, Medtr0303s0010,
Medtr5g061275, Medtr6g072030, Medtr3g084700, Medtr8g091450, Medtr1g105535, Medtr6g086060, Medtr1g105470, Medtr2g100780, Medtr2g031560, Medtr8g024770, Medtr0466s0020, Medtr8g046180, Medtr4g066180, Medtr1191s0010, Medtr6g077930, Medtr1g112930, Medtr1g080740, Medtr3g092110, Medtr3g076660, Medtr8g027390, Medtr8g089840, Medtr7g044675, Medtr8g036090, Medtr7g056527, Medtr4g101270,
Medtr3g056500, Medtr4g061550, Medtr3g102560, Medtr3g021060, Medtr1g050312, Medtr6g053720, Medtr1g014730, Medtr3g113788, Medtr4g017500, Medtr7g053000, Medtr3g078440, Medtr5g042485, Medtr1g028090, Medtr1g051285, Medtr2g450060, Medtr1g094950, Medtr3g104270, Medtr4g118845, Medtr8g038660, Medtr1g100200, Medtr8g106830, Medtr5g007860, Medtr7g023690, Medtr8g104330, Medtr5g093070,
Medtr1g013680, Medtr3g462340, Medtr7g028870, Medtr2g067030, Medtr5g096593, Medtr3g040370, Medtr5g077370, Medtr8g080010, Medtr3g110040, Medtr1g105960, Medtr5g012830, Medtr5g067000, Medtr3g058410, Medtr6g078190, Medtr4g021590, Medtr3g086460, Medtr7g017620, Medtr3g018920, Medtr6g007797, Medtr3g436500, Medtr2g101390, Medtr1g053190, Medtr4g087250, Medtr3g086120, Medtr3g049960,
Medtr3g080400, Medtr3g081180, Medtr3g064780, Medtr1g083470, Medtr4g033295, Medtr8g098810, Medtr1g051310, Medtr4g024680, Medtr4g094795, Medtr6g009070, Medtr8g095440, Medtr3g115100, Medtr3g111060, Medtr7g094770, Medtr7g114590, Medtr7g056390, Medtr6g088300, Medtr4g009040, Medtr7g107160, Medtr0019s0070, Medtr7g010290, Medtr0262s0030, Medtr8g099595, Medtr5g016610, Medtr8g069440,
Medtr6g055620, Medtr2g038320, Medtr6g069240, Medtr1g008610, Medtr0034s0130, Medtr6g053980, Medtr3g435810, Medtr4g049350, Medtr6g022610, Medtr4g131690, Medtr8g080900, Medtr3g005010, Medtr3g093185, Medtr2g435340, Medtr4g006240, Medtr0638s0020, Medtr5g012680, Medtr1g109340, Medtr4g037315, Medtr1g062740, Medtr7g107370, Medtr1g044600, Medtr4g113130, Medtr4g114600, Medtr2g087550,
Medtr1g080700, Medtr1g017250, Medtr7g056200, Medtr5g076505, Medtr6g066190, Medtr8g080380, Medtr3g117320, Medtr3g061480, Medtr2g014290, Medtr2g007740, Medtr2g024110, Medtr7g005860, Medtr3g009270, Medtr1g041685, Medtr2g039530, Medtr3g083480, Medtr5g086945, Medtr1g023240, Medtr5g084800, Medtr1g010270, Medtr1g051195, Medtr4g109660, Medtr5g059280, Medtr8g045735, Medtr1g073760,
Medtr5g007750, Medtr1g098990, Medtr3g106530, Medtr1g021350, Medtr8g035490, Medtr8g106560, Medtr8g101300, Medtr4g071040, Medtr1g007310, Medtr1g016250, Medtr4g077180, Medtr7g074135, Medtr5g020660, Medtr2g049740, Medtr4g094800, Medtr8g104920, Medtr0009s0350, Medtr8g028685, Medtr8g031230, Medtr5g068270, Medtr4g084080, Medtr1g081580, Medtr1g114580, Medtr5g065960, Medtr1g040875,
Medtr1g014110, Medtr8g045490, Medtr2g040470, Medtr7g090820, Medtr7g089240, Medtr4g109830, Medtr5g026570, Medtr3g109930, Medtr1g055425, Medtr7g006350, Medtr1g105010, Medtr5g089030, Medtr5g030610, Medtr2g020190, Medtr6g039630, Medtr4g088840, Medtr6g036780, Medtr8g062270, Medtr6g038190, Medtr2g062840, Medtr8g077010, Medtr6g005390, Medtr4g086760, Medtr1g098737, Medtr8g100105,
Medtr3g051170, Medtr4g084800, Medtr1g073780, Medtr1g060310, Medtr4g125810, Medtr6g072590, Medtr6g087190, Medtr5g088210, Medtr2g018750, Medtr4g122240, Medtr7g005620, Medtr6g081300, Medtr5g040880, Medtr8g042440, Medtr3g074980, Medtr2g042380, Medtr6g077860, Medtr1g111400, Medtr5g019790, Medtr1g054655, Medtr0014s0390, Medtr1g087300, Medtr0064s0010, Medtr6g007750, Medtr8g009760,
Medtr3g105500, Medtr7g029125, Medtr8g098240, Medtr2g021540, Medtr4g115740, Medtr3g452280, Medtr8g018130, Medtr7g055793, Medtr7g081750, Medtr2g067420, Medtr7g066720, Medtr4g083510, Medtr4g010110, Medtr7g451360, Medtr3g022390, Medtr8g106795, Medtr5g062510, Medtr4g051810, Medtr5g092370, Medtr8g433040, Medtr6g047600, Medtr8g074000, Medtr7g062970, Medtr0217s0070, Medtr0065s0080,
Medtr7g095620, Medtr1g051530, Medtr1g051105, Medtr7g016960, Medtr2g014270, Medtr4g125260, Medtr2g059300, Medtr1g075840, Medtr5g083760, Medtr1g087520, Medtr1g053590, Medtr1g021150, Medtr5g059430, Medtr1g059840, Medtr4g102280, Medtr4g077510, Medtr7g104360, Medtr8g061350, Medtr4g123700, Medtr4g069350, Medtr6g015640, Medtr1g068710, Medtr8g046220, Medtr3g463400, Medtr4g079280,
Medtr5g080860, Medtr4g051000, Medtr7g117100, Medtr8g018800, Medtr8g099235, Medtr4g076870, Medtr7g067990, Medtr8g071815, Medtr2g009910, Medtr1g088710, Medtr1g056530, Medtr1g007710, Medtr1g016370, Medtr5g060750, Medtr3g055575, Medtr4g116320, Medtr1g076630, Medtr1g083240, Medtr3g061110, Medtr4g021510, Medtr5g086010, Medtr5g018290, Medtr5g042545, Medtr4g108800, Medtr1g107075,
Medtr1g114700, Medtr6g045193, Medtr4g075120, Medtr7g089465, Medtr4g070630, Medtr6g016680, Medtr4g103330, Medtr2g091100, Medtr1g015430, Medtr7g020810, Medtr2g090685, Medtr4g093920, Medtr7g098700, Medtr6g052455, Medtr3g065080, Medtr8g016090, Medtr5g026660, Medtr8g012890, Medtr1g110590, Medtr7g115110, Medtr6g445320, Medtr4g108370, Medtr4g134550, Medtr8g005870, Medtr8g061010,
Medtr4g130675, Medtr3g022738, Medtr3g092510, Medtr2g028130, Medtr3g061870, Medtr3g027290, Medtr0411s0050, Medtr5g011220, Medtr3g093050, Medtr5g085800, Medtr2g039820, Medtr2g027110, Medtr8g102580, Medtr7g064090, Medtr8g059570, Medtr1g041210, Medtr4g097470, Medtr7g088990, Medtr8g081570, Medtr1g089745, Medtr8g018810, Medtr3g452270, Medtr0320s0010, Medtr4g115770, Medtr5g017950,
Medtr3g088230, Medtr1g082320, Medtr5g021930, Medtr3g082150, Medtr1g067330, Medtr1g048600, Medtr3g055500, Medtr4g096900, Medtr1g076890, Medtr8g096990, Medtr2g018780, Medtr7g111800, Medtr8g087980, Medtr2g026685, Medtr1g054565, Medtr5g043870, Medtr8g079710, Medtr6g048040, Medtr3g079170, Medtr8g069745, Medtr3g048450, Medtr6g079430, Medtr7g095280, Medtr1g110180, Medtr3g101777,
Medtr5g087930, Medtr8g058930, Medtr1g020000, Medtr7g010860, Medtr3g109978, Medtr2g449730, Medtr7g029255, Medtr8g079900, Medtr8g042200, Medtr7g088250, Medtr4g052530, Medtr2g093840, Medtr4g102330, Medtr1g105230, Medtr7g116630, Medtr3g466170, Medtr6g466320, Medtr7g114030, Medtr4g023200, Medtr2g006520, Medtr1g057190, Medtr3g007220, Medtr2g075810, Medtr4g044297, Medtr4g118340,
Medtr4g124760, Medtr2g028530, Medtr3g107950, Medtr0734s0010, Medtr1g114020, Medtr3g449790, Medtr1g012600, Medtr2g461860, Medtr8g012835, Medtr3g071130, Medtr1g086880, Medtr2g030560, Medtr2g026500, Medtr1g069450, Medtr7g010240, Medtr1g034000, Medtr4g080790, Medtr1g057020, Medtr4g129560, Medtr7g014610, Medtr4g020590, Medtr5g035820, Medtr5g039000, Medtr8g089715, Medtr8g020700,
Medtr2g101720, Medtr2g060750, Medtr6g004890, Medtr7g116230, Medtr2g064455, Medtr1g047940, Medtr4g071430, Medtr2g068890, Medtr6g012520, Medtr5g088780, Medtr8g074830, Medtr7g110180, Medtr3g051500, Medtr2g025410, Medtr4g069520, Medtr6g019000, Medtr4g090545, Medtr2g089805, Medtr0497s0040, Medtr4g120730, Medtr7g083640, Medtr3g093440, Medtr6g009140, Medtr5g033880, Medtr2g007790,
Medtr5g024060, Medtr1g067700, Medtr0766s0010, Medtr4g049620, Medtr5g013260, Medtr8g461040, Medtr1g063120, Medtr2g091325, Medtr7g114417, Medtr7g007320, Medtr1g100230, Medtr3g061980, Medtr8g088380, Medtr7g039460, Medtr8g032055, Medtr7g076960, Medtr7g093800, Medtr7g015150, Medtr5g008820, Medtr8g027905, Medtr7g013940, Medtr3g466200, Medtr4g133440, Medtr7g098130, Medtr2g078100,
Medtr8g074720, Medtr7g089920, Medtr7g115600, Medtr1g054625, Medtr3g064740, Medtr2g021200, Medtr2g036350, Medtr8g007590, Medtr4g020535, Medtr3g016025, Medtr1g053480, Medtr3g104940, Medtr3g045830, Medtr3g012500, Medtr2g060680, Medtr8g099025, Medtr6g014300, Medtr3g023870, Medtr1g083130, Medtr3g109410, Medtr5g027180, Medtr5g090940, Medtr5g017370, Medtr5g027085, Medtr5g060320,
Medtr1g069925, Medtr7g101130, Medtr2g090285, Medtr6g012635, Medtr1g096000, Medtr1g009890, Medtr5g009590, Medtr7g461350, Medtr5g077610, Medtr1g083700, Medtr7g033490, Medtr1g046250, Medtr5g094970, Medtr4g079860, Medtr2g014040, Medtr2g445200, Medtr2g061020, Medtr3g090727, Medtr2g006070, Medtr7g084140, Medtr5g082010, Medtr5g089850, Medtr1g015350, Medtr2g461190, Medtr4g103620,
Medtr4g060730, Medtr3g055520, Medtr8g040940, Medtr1g050532, Medtr6g078850, Medtr2g096190, Medtr8g101390, Medtr1g033970, Medtr8g092140, Medtr2g081110, Medtr6g072780, Medtr3g108910, Medtr1g059290, Medtr4g120230, Medtr1g095770, Medtr1g106855, Medtr7g116720, Medtr1g105305, Medtr4g094815, Medtr7g108520, Medtr5g053270, Medtr2g048560, Medtr4g134320, Medtr1155s0010, Medtr7g005540,
Medtr8g076920, Medtr3g115680, Medtr7g083130, Medtr5g005050, Medtr7g115710, Medtr2g070670, Medtr8g089630, Medtr4g072160, Medtr3g010860, Medtr1g007020, Medtr6g007175, Medtr3g013570, Medtr2g019575, Medtr8g022520, Medtr5g062340, Medtr4g101680, Medtr8g098750, Medtr2g438010, Medtr4g094872, Medtr5g091600, Medtr8g073700, Medtr3g079390, Medtr1g114560, Medtr7g050345, Medtr8g038550,
Medtr5g027160, Medtr1g085140, Medtr5g037780, Medtr1g009430, Medtr8g446990, Medtr7g011345, Medtr4g088755, Medtr3g116450, Medtr2g072860, Medtr7g078640, Medtr4g054230, Medtr8g038350, Medtr8g017420, Medtr4g035930, Medtr1g102920, Medtr5g024670, Medtr1g037370, Medtr4g113020, Medtr5g045720, Medtr7g029320, Medtr6g090470, Medtr6g011570, Medtr1g087340, Medtr7g094450, Medtr7g111120,
Medtr8g106660, Medtr5g054570, Medtr3g071860, Medtr7g071930, Medtr7g114750, Medtr5g059130, Medtr0224s0020, Medtr3g064305, Medtr6g071915, Medtr7g104000, Medtr3g091040, Medtr1g092440, Medtr0027s0010, Medtr3g116470, Medtr6g078080, Medtr8g089380, Medtr2g025590, Medtr1g050270, Medtr1g032140, Medtr8g072560, Medtr1g026290, Medtr5g006460, Medtr2g449780, Medtr3g030355, Medtr4g094868,
Medtr2g098240, Medtr7g084600, Medtr4g091560, Medtr3g096900, Medtr1g053965, Medtr4g056480, Medtr5g041710, Medtr3g092250, Medtr6g461990, Medtr1g099850, Medtr7g110960, Medtr5g011690, Medtr2g034100, Medtr7g011133, Medtr1g018820, Medtr1g031650, Medtr4g094858, Medtr2g032870, Medtr3g118010, Medtr5g025400, Medtr6g043090, Medtr3g066010, Medtr4g124880, Medtr1g090035, Medtr1g070230,
Medtr4g131063, Medtr2g075300, Medtr4g043560, Medtr6g009720, Medtr5g075190, Medtr2g081820, Medtr8g093630, Medtr2g037535, Medtr8g087680, Medtr3g467400, Medtr2g015260, Medtr3g462820, Medtr8g041690, Medtr3g058430, Medtr5g044160, Medtr7g098675, Medtr5g077960, Medtr8g017350, Medtr2g084255, Medtr4g079600, Medtr8g028315, Medtr2g069320, Medtr1g050765, Medtr1g050502, Medtr7g098690,
Medtr8g468870, Medtr6g090290, Medtr3g108680, Medtr3g028650, Medtr1g080410, Medtr8g012795, Medtr1g019620, Medtr3g032740, Medtr6g059790, Medtr1g108890, Medtr1g070115, Medtr5g060350, Medtr2g048150, Medtr1g093100, Medtr1g090120, Medtr7g065785, Medtr3g464930, Medtr1g094780, Medtr4g028930, Medtr4g026540, Medtr3g086100, Medtr1g109360, Medtr7g029095, Medtr4g130650, Medtr8g467340
